GMP biosynthesis in Luteibacter anthropi

Class: Purine metabolism. Proteins placed by automatic annotation (unreviewed entries).

Sub-pathway: GMP from XMP (L-Gln route)
Step 1 of 1: GMP synthase (glutamine-hydrolyzing) (EC 6.3.5.2). Genes: guaA (HBF25_04600, A0A7X5U8A9)
  XMP + L-glutamine + ATP + H2O = GMP + L-glutamate + AMP + diphosphate + 2 H(+) [RHEA:11680]
